UMP biosynthesis via salvage pathway in Anthoscopus minutus

Class: Pyrimidine metabolism. Proteins placed by automatic annotation (unreviewed entries).

Sub-pathway: UMP from uridine
Step 1 of 1: uridine/cytidine kinase (EC 2.7.1.48). Genes: Uck2 (ANTMIN_R07095, A0A7L2EK07)
  uridine + ATP = UMP + ADP + H(+) [RHEA:16825]
  cytidine + ATP = CMP + ADP + H(+) [RHEA:24674]
Step 1 of 1: uridine/cytidine kinase (EC 2.7.1.48). Genes: Uckl1_0 (ANTMIN_R00309, A0A7L2E152), Uckl1_1 (ANTMIN_R10262, A0A7L2EDV8), Uck1 (ANTMIN_R00506, A0A7L2ER98)
  cytidine + ATP = CMP + ADP + H(+) [RHEA:24674]
  uridine + ATP = UMP + ADP + H(+) [RHEA:16825]

Sub-pathway: uracil from uridine (phosphorylase route)
Step 1 of 1: uridine phosphorylase (EC 2.4.2.3); pyrimidine-nucleoside phosphorylase (EC 2.4.2.2). Genes: Upp1 (ANTMIN_R12261, A0A7L2DPG3), Upp2 (ANTMIN_R07562, A0A7L2E932)
  uridine + phosphate = alpha-D-ribose 1-phosphate + uracil [RHEA:24388]
